Nitrogen metabolism - Sodalis ligni
KEGG pathway slig00910
Organism: Sodalis ligni (Prokaryotes > Bacteria > Enterobacteria > Sodalis)
Projected from a reference pathway through KEGG orthologs, so not all of it need apply to this organism.
Class: Metabolism > Energy metabolism

Dissimilatory nitrate reduction, nitrate => ammonia (module M00530, partly present)
(1) Nitrate => Nitrite. Nitrite + Acceptor + H2O <=> Nitrate + Reduced acceptor (R00798, EC 1.7.99.-). Catalysed by nitrate reductase / nitrite oxidoreductase, alpha subunit: GTU79_12200; nitrate reductase / nitrite oxidoreductase, beta subunit: narH (GTU79_12205); nitrate reductase gamma subunit: narI (GTU79_12215). Alternatively: Nitrate + Hydroquinone <=> Nitrite + Quinone + H2O (R09497, EC 1.7.5.1). Catalysed by nitrate reductase / nitrite oxidoreductase, alpha subunit: GTU79_12200; nitrate reductase / nitrite oxidoreductase, beta subunit: narH; nitrate reductase gamma subunit: narI.
(2) Nitrite => Ammonia. Reaction R00787 or R05712. No gene is listed for this step.

Further reactions
* Nitrogen => Ammonia. 16 ATP + Nitrogen + 8 Reduced ferredoxin + 8 H+ + 16 H2O <=> 16 Orthophosphate + 16 ADP + 8 Oxidized ferredoxin + 2 Ammonia + Hydrogen (R05185, EC 1.18.6.1). Catalysed by nitrogenase delta subunit: anfG (GTU79_00445); nitrogenase molybdenum-iron protein alpha chain: anfD (GTU79_00440), nifD (GTU79_13465), GTU79_17160; nitrogenase iron protein NifH: GTU79_00435, nifH (GTU79_13460); nitrogenase molybdenum-iron protein beta chain: anfK (GTU79_00450), GTU79_17155.
* Carbamoyl phosphate => Carbamate. ATP + Carbamate <=> ADP + Carbamoyl phosphate (R01395, EC 2.7.2.2). Catalysed by carbamate kinase: GTU79_11905.
* Ammonia => L-Glutamine. ATP + L-Glutamate + Ammonia <=> ADP + Orthophosphate + L-Glutamine (R00253, EC 6.3.1.2). Catalysed by glutamine synthetase: glnT (GTU79_05460), glnA (GTU79_29410).
* L-Glutamate <=> Ammonia. L-Glutamate + NADP+ + H2O <=> 2-Oxoglutarate + Ammonia + NADPH + H+ (R00248, EC 1.4.1.13). Catalysed by glutamate synthase (NADPH) large chain: gltB (GTU79_03230); glutamate synthase (NADPH) small chain: GTU79_03225, GTU79_10605.
* L-Glutamine => L-Glutamate. 2 L-Glutamate + NADP+ <=> L-Glutamine + 2-Oxoglutarate + NADPH + H+ (R00114, EC 1.4.1.13). Catalysed by glutamate synthase (NADPH) large chain: gltB; glutamate synthase (NADPH) small chain: GTU79_03225, GTU79_10605.
* CO2 => HCO3-. HCO3- + H+ <=> CO2 + H2O (R10092, EC 4.2.1.1). Catalysed by carbonic anhydrase: can (GTU79_22910).
* Hydroxylamine => Ammonia. Ammonia + NAD+ + H2O <=> Hydroxylamine + NADH + H+ (R00143, EC 1.7.99.1). Catalysed by hydroxylamine reductase: hcp (GTU79_04695).
* Formamide => Ammonia + Formate. Formamide + H2O <=> Formate + Ammonia (R00524, EC 3.5.1.49). Catalysed by formamidase: GTU79_18610.
* Nitrile => Ammonia. Nitrile + 2 H2O <=> Carboxylate + Ammonia (R00540, EC 3.5.5.1). Catalysed by nitrilase: GTU79_10055.

Other genes on the map
* GTU79_12195: NarK family nitrate/nitrite MFS transporter [K02575]

Modules complete in this genome
* Nitrogen fixation, nitrogen => ammonia (M00175)
